chlorogenic acid biosynthesis II

Organism: Carica papaya
Source: PapayaCyc enzyme list, placed on PMN pathways by enzyme name (computationally predicted pathway/genome database)

Identifier: PWY-6040
Pathway class: Cinnamate Biosynthesis
Evidence in the reference record: computational

Summary (from the reference record of this pathway):
Chlorogenic acid 5-O-caffeoyl-D-quinic acid of the most widespread hydroxycinnamic acid derivatives in the plant kingdom. Their physiological roles include defense, disease resistance and role in growth regulation [PMID 2821918]. The reaction is strictly dependent on molecular oxygen and on NADPH as reducing cofactor. only one enzyme species which is responsible for the hydroxylation of the 5-O-(4-coumaric) esters of both D-quinate and shikimate. The activity of this enzyme is greatly increased by in vivo irradiation of the cells with blue/uv light. Biosynthesis of the predominant caffeic acid conjugates in carrot Daucus carota cells occurs via the corresponding 4-coumaric acid esters. Thus, in this system, 5-O-(4-coumaroyl)-D-quinate can be seen as the final intermediate in the chlorogenic acid pathway.

Reaction steps:
1. L-quinate + (E)-4-coumaroyl-CoA => trans-5-O-(4-coumaroyl)-D-quinate + coenzyme A (EC 2.3.1.133; RXN-2601)
   enzyme: hydroxycinnamoyl-CoA quinate hydroxycinnamoyltransferase, encoded by EVM.TU.SUPERCONTIG_46.172, EVM.TU.SUPERCONTIG_46.185
2. H+ + trans-5-O-(4-coumaroyl)-D-quinate + dioxygen + NADPH => chlorogenate + H2O + NADP+ (EC 1.14.13.36; 1.14.13.36-RXN)
   enzyme: trans-5-O-(4-coumaroyl)-D-quinate,NADPH:oxygen oxidoreductase (3-hydroxylating), encoded by EVM.TU.SUPERCONTIG_196.14
3. shikimate + (E)-4-coumaroyl-CoA => 4-coumaroylshikimate + coenzyme A (EC 2.3.1.133; 2.3.1.133-RXN)
   enzyme: shikimate O-hydroxycinnamoyltransferase, encoded by EVM.TU.SUPERCONTIG_21.172, EVM.TU.SUPERCONTIG_46.171, EVM.TU.SUPERCONTIG_46.186, EVM.TU.SUPERCONTIG_46.187, EVM.TU.SUPERCONTIG_46.188, EVM.TU.SUPERCONTIG_10.53, EVM.TU.SUPERCONTIG_107.84, EVM.TU.SUPERCONTIG_117.81, EVM.TU.SUPERCONTIG_163.2, EVM.TU.SUPERCONTIG_19.198
4. 4-coumaroylshikimate + NADPH + dioxygen + H+ => 5-O-caffeoylshikimate + NADP+ + H2O (EC 1.14.13.36; RXN-2581)
   enzyme: p-coumaroyl ester 3'-hydroxylase, encoded by EVM.TU.SUPERCONTIG_196.14

Genes (13): EVM.TU.SUPERCONTIG_46.172, EVM.TU.SUPERCONTIG_46.185, EVM.TU.SUPERCONTIG_196.14, EVM.TU.SUPERCONTIG_21.172, EVM.TU.SUPERCONTIG_46.171, EVM.TU.SUPERCONTIG_46.186, EVM.TU.SUPERCONTIG_46.187, EVM.TU.SUPERCONTIG_46.188, EVM.TU.SUPERCONTIG_10.53, EVM.TU.SUPERCONTIG_107.84, EVM.TU.SUPERCONTIG_117.81, EVM.TU.SUPERCONTIG_163.2, EVM.TU.SUPERCONTIG_19.198
